L-tryptophan degradation via kynurenine pathway in Diutina rugosa

Class: Amino-acid degradation. Proteins placed by automatic annotation (unreviewed entries).

Sub-pathway: L-kynurenine from L-tryptophan
Step 2 of 2: arylformamidase (EC 3.5.1.9). Genes: BNA7 (DIURU_001086, A0A642UVK9)
  N-formyl-L-kynurenine + H2O = L-kynurenine + formate + H(+) [RHEA:13009]
